Organism: Zobellella denitrificans. Proteins placed by automatic annotation (unreviewed entries).

Member: preQ1 synthase (EC 1.7.1.13). Genes: queF (AN401_14090, A0A291HRJ2)
  7-aminomethyl-7-carbaguanine + 2 NADP(+) = 7-cyano-7-carbaguanine + 2 NADPH + 3 H(+) [RHEA:13409]
Member: tRNA-guanosine(34) preQ1 transglycosylase (EC 2.4.2.29). Genes: tgt (AN401_13200, A0A291HR45)
  7-aminomethyl-7-carbaguanine + guanosine(34) in tRNA = 7-aminomethyl-7-carbaguanosine(34) in tRNA + guanine [RHEA:24104]
Member: S-adenosylmethionine:tRNA ribosyltransferase-isomerase (EC 2.4.99.17). Genes: queA (AN401_13205, A0A231MXS0)
  7-aminomethyl-7-carbaguanosine(34) in tRNA + S-adenosyl-L-methionine = epoxyqueuosine(34) in tRNA + adenine + L-methionine + 2 H(+) [RHEA:32155]
Member: epoxyqueuosine reductase (EC 1.17.99.6). Genes: queG (AN401_03590, A0A291HUE7)
  epoxyqueuosine(34) in tRNA + AH2 = queuosine(34) in tRNA + A + H2O [RHEA:32159]

Pathway: tRNA-queuosine biosynthesis (trna modification) in Zobellella denitrificans.
